# Aff1
Organism: Rattus norvegicus (translated from human by orthology)
Evidence: text mining, prediction, high-throughput screens or automatic expansion of pathway diagrams; not curated as such by hand
Identifier: D3ZBU5

Text-mined or predicted regulation:
1. Cdk2 acts on Aff1 [NetworKIN; PMID 17570479]
2. Gsk3b acts on Aff1 [NetworKIN; PMID 17570479]
3. Kmt2a induces transcription of Aff1 [ARACNe-GTEx, ExTRI, ReMap, DoRothEA confidence C; PMID 21445285, 22337994]
4. A0A0G2JSI8 regulates transcription of Aff1 [HTRIdb, ReMap, DoRothEA confidence D; PMID 20610535]
5. Transcription factors without a cited paper, each regulates transcription of Aff1: A0A0G2JXN7, Cebpb, Cebpd, Eomes [JASPAR, ReMap, DoRothEA confidence C]; A0A0G2K7Q3, A0A8I5ZY95, A0A8I6ADX8, A0A8I6AMA1, A6HID6, A6HIJ2, A6HJ62, A6ILF7, A6IXY6, A6JIQ4, A6JL60, A6JX14, A6JXS1, A6K4S7, A6K7B1, A6KCI3, A6KIC0, Arid3a, Atf2, Atf3, Atf7, B0BMU5, Bach2, Batf, Bcl11a, Bcl6, Bhlhe40, Cdx2, Creb1, Crem, Ebf1, Elf3, Erg, Esrra, Etv1, Fli1, Fosl1, Fosl2, Foxk2, Foxm1, Gata1, Grhl2, Gtf2b, Hmbox1, Hnf1b, Hnf4g, Ikzf1, Jund, Klf6, Lyl1, Maf, Mafb, Mafg, Max, Mef2a, Meis1, Meis2, Mnt, Mxi1, Myc, Mynn, Nfe2, Nfe2l2, Nfic, Nfya, Nr1h2, Nr2f2, Nr3c1, Nr4a1, Otx2, Pax5, Pdx1, Pgr, Pknox1, Pou4f2, Prox1, Q6MG87, Rbpj, Rela, Runx1, Runx3, Rxra, Smad1, Smad3, Sox6, Sox9, Sp1, Srebf1, Stat5b, Tbp, Tcf12, Tcf3, Tcf7, Tcf7l2, Tead4, Terf1, Terf2, Tgif2, Twist1, Yy1, Zc3h8, Zeb1, Zeb2, Zfp318 [ReMap, DoRothEA confidence D]; A0A8I5ZMQ8, E2f4, Egr1, Ets1, Tfap2c [PAZAR, DoRothEA confidence D]; A0A8I5ZW83, Irf2, Jun [HOCOMOCO, ReMap, DoRothEA confidence C]; A6HTZ6, Arnt, Foxo1, Hbp1, Nr2f6, Smad4, Sox13 [ARACNe-GTEx, ReMap, DoRothEA confidence C]; Ep300, Taf1 [ENCODE-proximal]; Esr1, Foxa1, Foxp1, Gata2, Gata3, Hnf4a, Spi1, Tal1 [PAZAR, ReMap, DoRothEA confidence B]; Fos [ENCODE-proximal, HOCOMOCO, PAZAR, ReMap, DoRothEA confidence B]; Irf1 [HOCOMOCO, JASPAR, ReMap, DoRothEA confidence C]; Maff [ENCODE-proximal, ReMap, DoRothEA confidence D]; Mitf [ARACNe-GTEx, PAZAR, DoRothEA confidence D]